Organism: Ceratophyllum demersum
Source: MapMan bin assignment (PLAZA 5.0)

Kinase component beta-AURORA (1):
CDE04G2238

Component INCENP/WYRD (4):
CDE02G2584, CDE02G3132, CDE02G4444, CDE04G0223

Component BORR (3):
CDE04G3174, CDE04G3300, CDE06G2627

MapMan bin: Cell cycle organisation > mitosis and meiosis > chromosome segregation > centromere assembly and maintenance > chromosome passenger complex (CPC)
Identifier: 13.3.2.2.1
Parent bin: Cell cycle organisation > mitosis and meiosis > chromosome segregation > centromere assembly and maintenance
Child terms with annotated genes: Cell cycle organisation > mitosis and meiosis > chromosome segregation > centromere assembly and maintenance > chromosome passenger complex (CPC) > kinase component beta-AURORA (1); Cell cycle organisation > mitosis and meiosis > chromosome segregation > centromere assembly and maintenance > chromosome passenger complex (CPC) > component INCENP/WYRD (4); Cell cycle organisation > mitosis and meiosis > chromosome segregation > centromere assembly and maintenance > chromosome passenger complex (CPC) > component BORR (3)
